Transport, extracellular in Jannaschia seosinensis CECT 7799
Subsystem of EMBL GEMs Jannaschia seosinensis CECT 7799, a genome-scale metabolic model of Jannaschia seosinensis CECT 7799. It holds 26 reactions and 17 genes.
The model file names no subsystems; reactions are grouped by the subsystem or pathway that their identifiers have in BiGG, VMH, KEGG or MetaCyc, so a group may be only a fragment of its pathway.

- Acetaldehyde [extracellular space] ⇌ Acetaldehyde [cytosol]. Acetaldehyde reversible transport, spontaneous (no gene).
- L-Alanine [extracellular space] + H+ [extracellular space] ⇌ L-Alanine [cytosol] + H+ [cytosol]. L alanine reversible transport via proton symport, encoded by WP_055662711.1 or WP_055663726.1.
- L-Alanine [extracellular space] + Sodium [extracellular space] → L-Alanine [cytosol] + Sodium [cytosol]. Alanine-Sodium symporter, encoded by WP_055663726.1.
- L-Arginine [extracellular space] ⇌ L-Arginine [cytosol]. ARGtiDF, encoded by WP_055662002.1.
- Benzoate [extracellular space] ⇌ Benzoate [cytosol]. Benzoate transport (diffusion), spontaneous (no gene).
- Choline [extracellular space] + H+ [extracellular space] ⇌ Choline [cytosol] + H+ [cytosol]. Choline transport via proton symport, encoded by WP_083480410.1.
- CO2 [extracellular space] ⇌ CO2 [cytosol]. CO2 transporter via diffusion, spontaneous (no gene).
- H+ [extracellular space] + D-Lactate [extracellular space] ⇌ H+ [cytosol] + D-Lactate [cytosol]. D lactate transport via proton symport, encoded by WP_083480282.1.
- ATP [cytosol] + H2O [cytosol] + Deoxyribose [extracellular space] → ADP [cytosol] + H+ [cytosol] + Phosphate [cytosol] + Deoxyribose [cytosol]. Deoxyribose transport via ABC system, no gene assigned.
- Ethanolamine [extracellular space] ⇌ Ethanolamine [cytosol]. Ethanolamine transport via diffusion  extracellular, no gene assigned.
- Glycolate [extracellular space] + H+ [extracellular space] ⇌ Glycolate [cytosol] + H+ [cytosol]. Glycolate transport via proton symport, reversible, encoded by WP_083480282.1.
- Glycine [extracellular space] + H+ [extracellular space] ⇌ Glycine [cytosol] + H+ [cytosol]. Glycine reversible transport via proton symport, encoded by WP_055663726.1.
- H2O [extracellular space] ⇌ H2O [cytosol]. H2O transport via diffusion, spontaneous (no gene).
- Hydrogen sulfide [extracellular space] ⇌ Hydrogen sulfide [cytosol]. H2St, spontaneous (no gene).
- H+ [extracellular space] + Potassium [extracellular space] → H+ [cytosol] + Potassium [cytosol]. Potassium reversible transport  via proton symport, encoded by WP_055662098.1 or WP_055663527.1 or WP_055665079.1 or (WP_055663159.1 and WP_055665079.1) or (WP_055663526.1 and WP_055663527.1).
- H+ [extracellular space] + Lactose [extracellular space] ⇌ H+ [cytosol] + Lactose [cytosol]. Lactose transport via proton symport, no gene assigned.
- H+ [extracellular space] + L-Lactate [extracellular space] ⇌ H+ [cytosol] + L-Lactate [cytosol]. L lactate reversible transport via proton symport, encoded by WP_083480282.1.
- L-Lysine [extracellular space] ⇌ L-Lysine [cytosol]. LYStiDF, encoded by WP_055662002.1.
- H+ [extracellular space] + Melibiose [extracellular space] → H+ [cytosol] + Melibiose [cytosol]. Melibiose transport in via symport, no gene assigned.
- Sodium [cytosol] + H+ [extracellular space] → H+ [cytosol] + Sodium [extracellular space]. Sodium proton antiporter  HNA is 11, encoded by WP_055664285.1 or WP_055664287.1 or WP_055664288.1 or WP_055664289.1 or WP_083480126.1.
- Ammonium [extracellular space] ⇌ Ammonium [cytosol]. Ammonia reversible transport, encoded by WP_055663083.1 (can also be spontaneous).
- O2 [extracellular space] ⇌ O2 [cytosol]. O2 transport  diffusion, spontaneous (no gene).
- Ornithine [extracellular space] ⇌ Ornithine [cytosol]. Ornithine transport via diffusion, encoded by WP_055662002.1.
- 2 Sodium [extracellular space] + Sulfate [extracellular space] → 2 Sodium [cytosol] + Sulfate [cytosol]. SO4t4 2, encoded by WP_055664316.1.
- Spermidine [cytosol] + H+ [extracellular space] → H+ [cytosol] + Spermidine [extracellular space]. Spermidine transport out via proton antiport, no gene assigned.
- Urea [extracellular space] ⇌ Urea [cytosol]. Urea transport via facilitate diffusion, no gene assigned.